Chondroitin sulfate biosynthesis in Cotesia typhae

Class: Glycan metabolism. Proteins placed by automatic annotation (unreviewed entries).

Member: protein xylosyltransferase (EC 2.4.2.26). Genes: G9C98_005145 (A0A8J5V1P5)
  L-seryl-[protein] + UDP-alpha-D-xylose = 3-O-(beta-D-xylosyl)-L-seryl-[protein] + UDP + H(+) [RHEA:50192]
